Organism: Bacteroides xylanisolvens. Proteins placed by automatic annotation (unreviewed entries).

Sub-pathway: agmatine from L-arginine
Step 1 of 1: arginine decarboxylase (EC 4.1.1.19). Genes: speA (GA574_15825, A0A1H4EZ45)
  L-arginine + H(+) = agmatine + CO2 [RHEA:17641]

Pathway: agmatine biosynthesis (amine and polyamine biosynthesis) in Bacteroides xylanisolvens.
